MapMan bin: Cellular respiration > oxidative phosphorylation > cytochrome c oxidase complex > components > COX6b component
Species: Galdieria sulphuraria
Database: MapMan bin assignment (Mercator4 X4, Ensembl Plants 39)
Identifier: 2.4.5.1.7
Parent bin: Cellular respiration > oxidative phosphorylation > cytochrome c oxidase complex > components

Genes assigned to this bin (1):
- Gasu_14390 (cytochrome c oxidase subunit VIb)
